Nephrin family interactions

Organism: Drosophila melanogaster
Source: Reactome R-DME-373753

Inferred computationally, by protein orthology, from the curated human pathway; names of forms and residue numbers follow that pathway's proteins.

References, PMID: 17766183, 10393930, 15821412, 12832477, 10541305, 15994232, 16571882, 19649571

Parent pathway: Cell-Cell communication

Steps in order:

Step 1. Nephrin trans-homophilic interaction
Inputs: 2 sns
Outputs: NPHS1 dimer
Compartment: plasma membrane
Where:
  NPHS1 dimer = complex of 2 sns
References, PMID: 10393930, 17893108, 15545998, 12660326, 14633607, 10541305
Leads to: step 3, step 2

Step 2. Heterodimerization of nephrin and KIRREL2, KIRREL3
Inputs: NEPH2, NEPH3 + NPHS1 dimer
Outputs: NPHS1 dimer:KIRREL2,KIRREL3
Compartment: plasma membrane
Where:
  NEPH2, NEPH3 = any of Homologues of KIRREL3, kirre(21-708)
  Homologues of KIRREL3 = any of fred(22-778), rst(22-778), plum(22-778), CG42286 (CG45263), ed(22-778), kirre(22-778)
  NPHS1 dimer:KIRREL2,KIRREL3 = complex of NEPH2, NEPH3, NPHS1 dimer
References, PMID: 15843475, 20233749

Step 3. Cis-Heterodimerization of nephrin and KIRREL
Inputs: Homologues of KIRREL + NPHS1 dimer
Outputs: NPHS1 dimer:KIRREL
Compartment: plasma membrane
Where:
  Homologues of KIRREL = any of fred(17-757), rst(17-757), plum(17-757), KIRREL (CG45263), ed(17-757), kirre(17-757)
  NPHS1 dimer:KIRREL = complex of Homologues of KIRREL, NPHS1 dimer
References, PMID: 12660326, 17923684, 12865409, 20233749

Genes (7): CG45263, ed, fred, kirre, plum, rst, sns